Fatty acid biosynthesis - Sneathiella marina
KEGG pathway snea00061
Organism: Sneathiella marina (Prokaryotes > Bacteria > Alphaproteobacteria > Sneathiella)
Derived from the reference map by orthology, which does not show that the pathway is active here.
Class: Metabolism > Lipid metabolism

[Fatty acid biosynthesis, elongation (module M00083, complete in this genome)]
(1) Acetyl-[acyl-carrier protein] + Malonyl-[acyl-carrier protein] => Acetoacetyl-[acp]. Acetyl-[acyl-carrier protein] + Malonyl-[acyl-carrier protein] <=> Acetoacetyl-[acp] + CO2 + Acyl-carrier protein (R04355, EC 2.3.1.179, 2.3.1.41). Catalysed by 3-oxoacyl-[acyl-carrier-protein] synthase I: NBZ79_06495; 3-oxoacyl-[acyl-carrier-protein] synthase II: NBZ79_06510, fabF (NBZ79_12460).
(2) Acetoacetyl-[acp] <=> (3R)-3-Hydroxybutanoyl-[acyl-carrier protein]. (3R)-3-Hydroxybutanoyl-[acyl-carrier protein] + NADP+ <=> Acetoacetyl-[acp] + NADPH + H+ (R04533, EC 1.1.1.100). Catalysed by 3-oxoacyl-[acyl-carrier protein] reductase: NBZ79_01255, NBZ79_01260, NBZ79_06505, NBZ79_07875, NBZ79_09745, NBZ79_09975, fabG (NBZ79_12470), NBZ79_15095, NBZ79_17240, NBZ79_17245.
(3) (3R)-3-Hydroxybutanoyl-[acyl-carrier protein] <=> But-2-enoyl-[acyl-carrier protein]. (3R)-3-Hydroxybutanoyl-[acyl-carrier protein] <=> But-2-enoyl-[acyl-carrier protein] + H2O (R04428, EC 4.2.1.59). Catalysed by 3-hydroxyacyl-[acyl-carrier-protein] dehydratase: fabZ (NBZ79_10460).
(4) But-2-enoyl-[acyl-carrier protein] <=> Butyryl-[acp]. Butyryl-[acp] + NAD+ <=> But-2-enoyl-[acyl-carrier protein] + NADH + H+ (R04429, EC 1.3.1.9). Catalysed by enoyl-[acyl-carrier protein] reductase I: fabI (NBZ79_08035); enoyl-[acyl-carrier protein] reductase II: NBZ79_15735, NBZ79_16185. Alternatively: Butyryl-[acp] + NADP+ <=> But-2-enoyl-[acyl-carrier protein] + NADPH + H+ (R04430, EC 1.3.1.10). Catalysed by enoyl-[acyl-carrier protein] reductase I: fabI.
(5) Butyryl-[acp] + Malonyl-[acyl-carrier protein] => 3-Oxohexanoyl-[acp]. Butyryl-[acp] + Malonyl-[acyl-carrier protein] <=> 3-Oxohexanoyl-[acp] + CO2 + Acyl-carrier protein (R04952, EC 2.3.1.179, 2.3.1.41). Catalysed by 3-oxoacyl-[acyl-carrier-protein] synthase I: NBZ79_06495; 3-oxoacyl-[acyl-carrier-protein] synthase II: NBZ79_06510, fabF.
(6) 3-Oxohexanoyl-[acp] <=> (3R)-3-Hydroxyhexanoyl-[acyl-carrier protein]. (3R)-3-Hydroxyhexanoyl-[acyl-carrier protein] + NADP+ <=> 3-Oxohexanoyl-[acp] + NADPH + H+ (R04953, EC 1.1.1.100). Catalysed by 3-oxoacyl-[acyl-carrier protein] reductase: NBZ79_01255, NBZ79_01260, NBZ79_06505, NBZ79_07875, NBZ79_09745, NBZ79_09975, fabG, NBZ79_15095, NBZ79_17240, NBZ79_17245.
(7) (3R)-3-Hydroxyhexanoyl-[acyl-carrier protein] <=> trans-Hex-2-enoyl-[acp]. (3R)-3-Hydroxyhexanoyl-[acyl-carrier protein] <=> trans-Hex-2-enoyl-[acp] + H2O (R04954, EC 4.2.1.59). Catalysed by 3-hydroxyacyl-[acyl-carrier-protein] dehydratase: fabZ.
(8) trans-Hex-2-enoyl-[acp] <=> Hexanoyl-[acp]. Hexanoyl-[acp] + NAD+ <=> trans-Hex-2-enoyl-[acp] + NADH + H+ (R04955, EC 1.3.1.9). Catalysed by enoyl-[acyl-carrier protein] reductase I: fabI; enoyl-[acyl-carrier protein] reductase II: NBZ79_15735, NBZ79_16185. Alternatively: Hexanoyl-[acp] + NADP+ <=> trans-Hex-2-enoyl-[acp] + NADPH + H+ (R04956, EC 1.3.1.10). Catalysed by enoyl-[acyl-carrier protein] reductase I: fabI.
(9) Hexanoyl-[acp] + Malonyl-[acyl-carrier protein] => 3-Oxooctanoyl-[acp]. Hexanoyl-[acp] + Malonyl-[acyl-carrier protein] <=> 3-Oxooctanoyl-[acp] + CO2 + Acyl-carrier protein (R04957, EC 2.3.1.179, 2.3.1.41). Catalysed by 3-oxoacyl-[acyl-carrier-protein] synthase I: NBZ79_06495; 3-oxoacyl-[acyl-carrier-protein] synthase II: NBZ79_06510, fabF.
(10) 3-Oxooctanoyl-[acp] <=> (3R)-3-Hydroxyoctanoyl-[acyl-carrier protein]. (3R)-3-Hydroxyoctanoyl-[acyl-carrier protein] + NADP+ <=> 3-Oxooctanoyl-[acp] + NADPH + H+ (R04536, EC 1.1.1.100). Catalysed by 3-oxoacyl-[acyl-carrier protein] reductase: NBZ79_01255, NBZ79_01260, NBZ79_06505, NBZ79_07875, NBZ79_09745, NBZ79_09975, fabG, NBZ79_15095, NBZ79_17240, NBZ79_17245.
(11) (3R)-3-Hydroxyoctanoyl-[acyl-carrier protein] <=> trans-Oct-2-enoyl-[acp]. (3R)-3-Hydroxyoctanoyl-[acyl-carrier protein] <=> trans-Oct-2-enoyl-[acp] + H2O (R04537, EC 4.2.1.59). Catalysed by 3-hydroxyacyl-[acyl-carrier-protein] dehydratase: fabZ.
(12) trans-Oct-2-enoyl-[acp] <=> Octanoyl-[acp]. Octanoyl-[acp] + NAD+ <=> trans-Oct-2-enoyl-[acp] + NADH + H+ (R04958, EC 1.3.1.9). Catalysed by enoyl-[acyl-carrier protein] reductase I: fabI; enoyl-[acyl-carrier protein] reductase II: NBZ79_15735, NBZ79_16185. Alternatively: Octanoyl-[acp] + NADP+ <=> trans-Oct-2-enoyl-[acp] + NADPH + H+ (R04959, EC 1.3.1.10). Catalysed by enoyl-[acyl-carrier protein] reductase I: fabI.
(13) Octanoyl-[acp] + Malonyl-[acyl-carrier protein] => 3-Oxodecanoyl-[acp]. Octanoyl-[acp] + Malonyl-[acyl-carrier protein] <=> 3-Oxodecanoyl-[acp] + CO2 + Acyl-carrier protein (R04960, EC 2.3.1.179, 2.3.1.41). Catalysed by 3-oxoacyl-[acyl-carrier-protein] synthase I: NBZ79_06495; 3-oxoacyl-[acyl-carrier-protein] synthase II: NBZ79_06510, fabF.
(14) 3-Oxodecanoyl-[acp] <=> (3R)-3-Hydroxydecanoyl-[acyl-carrier protein]. (3R)-3-Hydroxydecanoyl-[acyl-carrier protein] + NADP+ <=> 3-Oxodecanoyl-[acp] + NADPH (R04534, EC 1.1.1.100). Catalysed by 3-oxoacyl-[acyl-carrier protein] reductase: NBZ79_01255, NBZ79_01260, NBZ79_06505, NBZ79_07875, NBZ79_09745, NBZ79_09975, fabG, NBZ79_15095, NBZ79_17240, NBZ79_17245.
(15) (3R)-3-Hydroxydecanoyl-[acyl-carrier protein] <=> trans-Dec-2-enoyl-[acp]. (3R)-3-Hydroxydecanoyl-[acyl-carrier protein] <=> trans-Dec-2-enoyl-[acp] + H2O (R04535, EC 4.2.1.59). Catalysed by 3-hydroxyacyl-[acyl-carrier-protein] dehydratase: fabZ.
(16) trans-Dec-2-enoyl-[acp] <=> Decanoyl-[acp]. Decanoyl-[acp] + NAD+ <=> trans-Dec-2-enoyl-[acp] + NADH + H+ (R04961, EC 1.3.1.9). Catalysed by enoyl-[acyl-carrier protein] reductase I: fabI; enoyl-[acyl-carrier protein] reductase II: NBZ79_15735, NBZ79_16185. Alternatively: Decanoyl-[acp] + NADP+ <=> trans-Dec-2-enoyl-[acp] + NADPH + H+ (R04962, EC 1.3.1.10). Catalysed by enoyl-[acyl-carrier protein] reductase I: fabI.
(17) Decanoyl-[acp] + Malonyl-[acyl-carrier protein] => 3-Oxododecanoyl-[acp]. Decanoyl-[acp] + Malonyl-[acyl-carrier protein] <=> 3-Oxododecanoyl-[acp] + CO2 + Acyl-carrier protein (R04963, EC 2.3.1.179, 2.3.1.41). Catalysed by 3-oxoacyl-[acyl-carrier-protein] synthase I: NBZ79_06495; 3-oxoacyl-[acyl-carrier-protein] synthase II: NBZ79_06510, fabF.
(18) 3-Oxododecanoyl-[acp] <=> (3R)-3-Hydroxydodecanoyl-[acyl-carrier protein]. (3R)-3-Hydroxydodecanoyl-[acyl-carrier protein] + NADP+ <=> 3-Oxododecanoyl-[acp] + NADPH + H+ (R04964, EC 1.1.1.100). Catalysed by 3-oxoacyl-[acyl-carrier protein] reductase: NBZ79_01255, NBZ79_01260, NBZ79_06505, NBZ79_07875, NBZ79_09745, NBZ79_09975, fabG, NBZ79_15095, NBZ79_17240, NBZ79_17245.
(19) (3R)-3-Hydroxydodecanoyl-[acyl-carrier protein] <=> trans-Dodec-2-enoyl-[acp]. (3R)-3-Hydroxydodecanoyl-[acyl-carrier protein] <=> trans-Dodec-2-enoyl-[acp] + H2O (R04965, EC 4.2.1.59). Catalysed by 3-hydroxyacyl-[acyl-carrier-protein] dehydratase: fabZ.
(20) trans-Dodec-2-enoyl-[acp] <=> Dodecanoyl-[acyl-carrier protein]. Dodecanoyl-[acyl-carrier protein] + NAD+ <=> trans-Dodec-2-enoyl-[acp] + NADH + H+ (R04724, EC 1.3.1.9). Catalysed by enoyl-[acyl-carrier protein] reductase I: fabI; enoyl-[acyl-carrier protein] reductase II: NBZ79_15735, NBZ79_16185. Alternatively: Dodecanoyl-[acyl-carrier protein] + NADP+ <=> trans-Dodec-2-enoyl-[acp] + NADPH + H+ (R04725, EC 1.3.1.10). Catalysed by enoyl-[acyl-carrier protein] reductase I: fabI.
(21) Dodecanoyl-[acyl-carrier protein] + Malonyl-[acyl-carrier protein] => 3-Oxotetradecanoyl-[acp]. Dodecanoyl-[acyl-carrier protein] + Malonyl-[acyl-carrier protein] <=> 3-Oxotetradecanoyl-[acp] + CO2 + Acyl-carrier protein (R04726, EC 2.3.1.179, 2.3.1.41). Catalysed by 3-oxoacyl-[acyl-carrier-protein] synthase I: NBZ79_06495; 3-oxoacyl-[acyl-carrier-protein] synthase II: NBZ79_06510, fabF.
(22) 3-Oxotetradecanoyl-[acp] <=> (3R)-3-Hydroxytetradecanoyl-[acyl-carrier protein]. (3R)-3-Hydroxytetradecanoyl-[acyl-carrier protein] + NADP+ <=> 3-Oxotetradecanoyl-[acp] + NADPH + H+ (R04566, EC 1.1.1.100). Catalysed by 3-oxoacyl-[acyl-carrier protein] reductase: NBZ79_01255, NBZ79_01260, NBZ79_06505, NBZ79_07875, NBZ79_09745, NBZ79_09975, fabG, NBZ79_15095, NBZ79_17240, NBZ79_17245.
(23) (3R)-3-Hydroxytetradecanoyl-[acyl-carrier protein] <=> trans-Tetradec-2-enoyl-[acp]. (3R)-3-Hydroxytetradecanoyl-[acyl-carrier protein] <=> trans-Tetradec-2-enoyl-[acp] + H2O (R04568, EC 4.2.1.59). Catalysed by 3-hydroxyacyl-[acyl-carrier-protein] dehydratase: fabZ.
(24) trans-Tetradec-2-enoyl-[acp] <=> Tetradecanoyl-[acp]. Tetradecanoyl-[acp] + NAD+ <=> trans-Tetradec-2-enoyl-[acp] + NADH + H+ (R04966, EC 1.3.1.9). Catalysed by enoyl-[acyl-carrier protein] reductase I: fabI; enoyl-[acyl-carrier protein] reductase II: NBZ79_15735, NBZ79_16185. Alternatively: Tetradecanoyl-[acp] + NADP+ <=> trans-Tetradec-2-enoyl-[acp] + NADPH + H+ (R04967, EC 1.3.1.10). Catalysed by enoyl-[acyl-carrier protein] reductase I: fabI.
(25) Tetradecanoyl-[acp] + Malonyl-[acyl-carrier protein] => 3-Oxohexadecanoyl-[acp]. Tetradecanoyl-[acp] + Malonyl-[acyl-carrier protein] <=> 3-Oxohexadecanoyl-[acp] + CO2 + Acyl-carrier protein (R04968, EC 2.3.1.179, 2.3.1.41). Catalysed by 3-oxoacyl-[acyl-carrier-protein] synthase I: NBZ79_06495; 3-oxoacyl-[acyl-carrier-protein] synthase II: NBZ79_06510, fabF.
(26) 3-Oxohexadecanoyl-[acp] <=> (3R)-3-Hydroxypalmitoyl-[acyl-carrier protein]. (3R)-3-Hydroxypalmitoyl-[acyl-carrier protein] + NADP+ <=> 3-Oxohexadecanoyl-[acp] + NADPH + H+ (R04543, EC 1.1.1.100). Catalysed by 3-oxoacyl-[acyl-carrier protein] reductase: NBZ79_01255, NBZ79_01260, NBZ79_06505, NBZ79_07875, NBZ79_09745, NBZ79_09975, fabG, NBZ79_15095, NBZ79_17240, NBZ79_17245.
(27) (3R)-3-Hydroxypalmitoyl-[acyl-carrier protein] <=> trans-Hexadec-2-enoyl-[acp]. (3R)-3-Hydroxypalmitoyl-[acyl-carrier protein] <=> trans-Hexadec-2-enoyl-[acp] + H2O (R04544, EC 4.2.1.59). Catalysed by 3-hydroxyacyl-[acyl-carrier-protein] dehydratase: fabZ.
(28) trans-Hexadec-2-enoyl-[acp] <=> Hexadecanoyl-[acp]. Hexadecanoyl-[acp] + NAD+ <=> trans-Hexadec-2-enoyl-[acp] + NADH + H+ (R04969, EC 1.3.1.9). Catalysed by enoyl-[acyl-carrier protein] reductase I: fabI; enoyl-[acyl-carrier protein] reductase II: NBZ79_15735, NBZ79_16185. Alternatively: Hexadecanoyl-[acp] + NADP+ <=> trans-Hexadec-2-enoyl-[acp] + NADPH + H+ (R04970, EC 1.3.1.10). Catalysed by enoyl-[acyl-carrier protein] reductase I: fabI.

[Fatty acid biosynthesis, initiation (module M00082, complete in this genome)]
(1) Acetyl-CoA <=> Malonyl-CoA. ATP + Acetyl-CoA + HCO3- <=> ADP + Orthophosphate + Malonyl-CoA (R00742, EC 6.4.1.2). Catalysed by acetyl-CoA carboxylase, biotin carboxylase subunit: NBZ79_01210, accC (NBZ79_09805); acetyl-CoA carboxylase carboxyl transferase subunit alpha: NBZ79_03905; acetyl-CoA carboxylase carboxyl transferase subunit beta: accD (NBZ79_00435); acetyl-CoA carboxylase biotin carboxyl carrier protein: NBZ79_01205, accB (NBZ79_09810), NBZ79_15855.
(2) Malonyl-CoA => Malonyl-[acyl-carrier protein]. Malonyl-CoA + Acyl-carrier protein <=> CoA + Malonyl-[acyl-carrier protein] (R01626, EC 2.3.1.39). Catalysed by [acyl-carrier-protein] S-malonyltransferase: fabD (NBZ79_12475).
(3) From the substrate of step 1: Acetyl-CoA => Acetyl-[acyl-carrier protein]. Reaction R01624. No gene is listed for this step.
(4) Acetyl-[acyl-carrier protein] + Malonyl-[acyl-carrier protein] => Acetoacetyl-[acp]. Reaction R04355 (NBZ79_06495, NBZ79_06510, fabF), as in step 1 of module M00083.
- Alternative to steps 3-4: Acetyl-CoA + Malonyl-[acyl-carrier protein] => Acetoacetyl-[acp]. Acetyl-CoA + Malonyl-[acyl-carrier protein] <=> Acetoacetyl-[acp] + CoA + CO2 (R10707, EC 2.3.1.180). Catalysed by 3-oxoacyl-[acyl-carrier-protein] synthase III: NBZ79_12845.

[Further reactions]
- Hexadecanoic acid => Palmitoyl-CoA. ATP + Hexadecanoic acid + CoA <=> AMP + Palmitoyl-CoA + Diphosphate (R01280, EC 6.2.1.3). Catalysed by long-chain-fatty-acid---CoA ligase: NBZ79_01400, NBZ79_02330, NBZ79_02610, NBZ79_03210, NBZ79_03245, NBZ79_05745, NBZ79_06700, NBZ79_06730, NBZ79_11985, NBZ79_16090, NBZ79_18670.
- Acyl-[acyl-carrier protein] + Malonyl-[acyl-carrier protein] => 3-Oxoacyl-[acyl-carrier protein]. Acyl-[acyl-carrier protein] + Malonyl-[acyl-carrier protein] <=> 3-Oxoacyl-[acyl-carrier protein] + CO2 + Acyl-carrier protein (R02768, EC 2.3.1.179, 2.3.1.41). Catalysed by 3-oxoacyl-[acyl-carrier-protein] synthase I: NBZ79_06495; 3-oxoacyl-[acyl-carrier-protein] synthase II: NBZ79_06510, fabF.
- 3-Oxoacyl-[acyl-carrier protein] <=> (3R)-3-Hydroxyacyl-[acyl-carrier protein]. (3R)-3-Hydroxyacyl-[acyl-carrier protein] + NADP+ <=> 3-Oxoacyl-[acyl-carrier protein] + NADPH + H+ (R02767, EC 1.1.1.100). Catalysed by 3-oxoacyl-[acyl-carrier protein] reductase: NBZ79_01255, NBZ79_01260, NBZ79_06505, NBZ79_07875, NBZ79_09745, NBZ79_09975, fabG, NBZ79_15095, NBZ79_17240, NBZ79_17245.
- (3R)-3-Hydroxyacyl-[acyl-carrier protein] <=> trans-2,3-Dehydroacyl-[acyl-carrier protein]. (3R)-3-Hydroxyacyl-[acyl-carrier protein] <=> trans-2,3-Dehydroacyl-[acyl-carrier protein] + H2O (R10208, EC 4.2.1.59). Catalysed by 3-hydroxyacyl-[acyl-carrier-protein] dehydratase: fabZ.
- trans-2,3-Dehydroacyl-[acyl-carrier protein] <=> Acyl-[acyl-carrier protein]. Acyl-[acyl-carrier protein] + NAD+ <=> trans-2,3-Dehydroacyl-[acyl-carrier protein] + NADH + H+ (R01403, EC 1.3.1.9). Catalysed by enoyl-[acyl-carrier protein] reductase I: fabI; enoyl-[acyl-carrier protein] reductase II: NBZ79_15735, NBZ79_16185.
- trans-2,3-Dehydroacyl-[acyl-carrier protein] <=> Acyl-[acyl-carrier protein]. Acyl-[acyl-carrier protein] + NADP+ <=> trans-2,3-Dehydroacyl-[acyl-carrier protein] + NADPH + H+ (R01404, EC 1.3.1.10). Catalysed by enoyl-[acyl-carrier protein] reductase I: fabI.
- Hexadecanoyl-[acp] + Malonyl-[acyl-carrier protein] => 3-Oxostearoyl-[acp]. Hexadecanoyl-[acp] + Malonyl-[acyl-carrier protein] <=> 3-Oxostearoyl-[acp] + Acyl-carrier protein + CO2 (R07762, EC 2.3.1.179, 2.3.1.41). Catalysed by 3-oxoacyl-[acyl-carrier-protein] synthase I: NBZ79_06495; 3-oxoacyl-[acyl-carrier-protein] synthase II: NBZ79_06510, fabF.
- 3-Oxostearoyl-[acp] <=> (3R)-3-Hydroxyoctadecanoyl-[acyl-carrier protein]. 3-Oxostearoyl-[acp] + NADPH + H+ <=> (3R)-3-Hydroxyoctadecanoyl-[acyl-carrier protein] + NADP+ (R07763, EC 1.1.1.100). Catalysed by 3-oxoacyl-[acyl-carrier protein] reductase: NBZ79_01255, NBZ79_01260, NBZ79_06505, NBZ79_07875, NBZ79_09745, NBZ79_09975, fabG, NBZ79_15095, NBZ79_17240, NBZ79_17245.
- (3R)-3-Hydroxyoctadecanoyl-[acyl-carrier protein] <=> (2E)-Octadecenoyl-[acp]. (3R)-3-Hydroxyoctadecanoyl-[acyl-carrier protein] <=> (2E)-Octadecenoyl-[acp] + H2O (R07764, EC 2.3.1.-, 4.2.1.-). Catalysed by 3-hydroxyacyl-[acyl-carrier-protein] dehydratase: fabZ.
- (2E)-Octadecenoyl-[acp] <=> Octadecanoyl-[acyl-carrier protein]. (2E)-Octadecenoyl-[acp] + NADH + H+ <=> Octadecanoyl-[acyl-carrier protein] + NAD+ (R07765, EC 1.3.1.9). Catalysed by enoyl-[acyl-carrier protein] reductase I: fabI; enoyl-[acyl-carrier protein] reductase II: NBZ79_15735, NBZ79_16185.
- Long-chain fatty acid => Long-chain acyl-CoA. ATP + Long-chain fatty acid + CoA <=> AMP + Diphosphate + Long-chain acyl-CoA (R00390, EC 6.2.1.3). Catalysed by long-chain-fatty-acid---CoA ligase: NBZ79_01400, NBZ79_02330, NBZ79_02610, NBZ79_03210, NBZ79_03245, NBZ79_05745, NBZ79_06700, NBZ79_06730, NBZ79_11985, NBZ79_16090, NBZ79_18670.

[Other genes on the map]
- NBZ79_06440: phosphopantetheine-binding protein [K02078]
- NBZ79_06445: acyl carrier protein [K02078]
- NBZ79_12465: acyl carrier protein [K02078]

[Modules complete in this genome]
- beta-Oxidation, acyl-CoA synthesis (M00086)
- Fatty acid biosynthesis, initiation (M00082)
- Fatty acid biosynthesis, elongation (M00083)
